Rhizobium indigoferae CIP 108029

Carbohydrate-active enzymes of this genome, by CAZy family (locus or protein name [GenBank protein]).
Taxonomy ID: 158891
Lineage: cellular organisms; Bacteria; Pseudomonadati; Pseudomonadota; Alphaproteobacteria; Hyphomicrobiales; Rhizobiaceae; Rhizobium/Agrobacterium group; Rhizobium
Glycoside Hydrolases (GH) in 51 proteins; GlycosylTransferases (GT) in 54 proteins; Polysaccharide Lyases (PL) in 1 proteins; Carbohydrate Esterases (CE) in 5 proteins; Carbohydrate-Binding Modules (CBM) in 6 proteins

GH1
  U5G49_003788 [WQN38618.1]
GH2
  U5G49_002341 [WQN37226.1]
  U5G49_000135 [WQN35114.1]
  U5G49_003870 [WQN38700.1]
  U5G49_004236 [WQN39052.1]
GH3
  U5G49_001653 (NagZ) [WQN36569.1]
  U5G49_004124 [WQN38943.1]
GH5
  U5G49_000881 [WQN35826.1]
  U5G49_004626 [WQN39428.1]
GH8
  U5G49_001331 [WQN36268.1]
GH10
  U5G49_003309 [WQN38157.1]
GH13
  U5G49_000384 [WQN35355.1]
  U5G49_003206 [WQN38057.1]
  U5G49_001973 [WQN36869.1]
GH15
  U5G49_002498 [WQN37375.1]
GH16
  U5G49_003480 [WQN38324.1]
GH19
  U5G49_001072 [WQN36012.1]
GH20
  U5G49_003844 [WQN38674.1]
GH23
  U5G49_001616 [WQN36535.1]
  U5G49_001172 [WQN36111.1]
  U5G49_002966 [WQN37821.1]
  U5G49_002971 [WQN37826.1]
GH24
  U5G49_000850 [WQN35799.1]
GH25
  U5G49_001220 [WQN36159.1]
  U5G49_002975 [WQN37830.1]
  U5G49_002119 [WQN37009.1]
GH26
  U5G49_004465 [WQN39270.1]
GH39
  U5G49_004072 [WQN38892.1]
GH42
  U5G49_002658 [WQN37527.1]
GH43+CBM91
  U5G49_002337 [WQN37222.1]
GH94
  U5G49_003903 [WQN38733.1]
GH102
  U5G49_004392 [WQN39206.1]
GH103
  U5G49_002976 [WQN37831.1]
  U5G49_003698 [WQN38529.1]
  U5G49_004518 [WQN39322.1]
  U5G49_004356 [WQN39170.1]
GH127
  U5G49_004029 [WQN38849.1]
GH144
  U5G49_004224 [WQN39040.1]
  U5G49_003904 [WQN38734.1]
GH154
  U5G49_004468 [WQN39273.1]
GHnc
  U5G49_000362 [WQN35333.1]
  U5G49_003324 [WQN38172.1]
  U5G49_002582 [WQN37455.1]
  U5G49_002583 [WQN37456.1]
  U5G49_000298 (fragment) [WQN35269.1]
  U5G49_001972 [WQN36868.1]
  U5G49_000218 [WQN35193.1]
GT1
  U5G49_003320 [WQN38168.1]
  U5G49_003319 (fragment) [WQN38167.1]
GT2
  U5G49_002745 [WQN37612.1]
  U5G49_000436 [WQN35405.1]
  U5G49_003294 [WQN38142.1]
  U5G49_000874 [WQN35819.1]
  U5G49_003316 [WQN38164.1]
  U5G49_001329 (BcsA) [WQN36266.1]
  U5G49_003298 [WQN38146.1]
  U5G49_003318 [WQN38166.1]
  U5G49_000879 [WQN35824.1]
  U5G49_003317 [WQN38165.1]
  U5G49_001137 [WQN36077.1]
  U5G49_003296 [WQN38144.1]
  U5G49_004452 [WQN39257.1]
  U5G49_004664 [WQN39465.1]
  U5G49_004463 [WQN39268.1]
GT2+CEnc
  U5G49_003295 [WQN38143.1]
GT4
  U5G49_003310 [WQN38158.1]
  U5G49_003216 [WQN38067.1]
  U5G49_000875 [WQN35820.1]
  U5G49_001349 [WQN36284.1]
  U5G49_003088 [WQN37940.1]
  U5G49_000289 [WQN35261.1]
  U5G49_003483 [WQN38327.1]
  U5G49_004233 [WQN39049.1]
  U5G49_003482 [WQN38326.1]
  U5G49_004235 [WQN39051.1]
GT5
  U5G49_003737 (GlgA) [WQN38567.1]
GT8
  U5G49_003105 [WQN37957.1]
  U5G49_003491 [WQN38335.1]
  U5G49_003588 [WQN38422.1]
GT19
  U5G49_001806 (LpxB) [WQN36708.1]
GT25
  U5G49_000747 [WQN35700.1]
GT26
  U5G49_000377 [WQN35348.1]
GT28
  U5G49_002953 (MurG) [WQN37809.1]
GT30
  U5G49_000529 (WaaA) [WQN35490.1]
GT35
  U5G49_003734 [WQN38564.1]
GT41
  U5G49_000353 [WQN35324.1]
GT51
  U5G49_001039 [WQN35979.1]
  U5G49_001442 [WQN36370.1]
  U5G49_004543 [WQN39346.1]
  U5G49_004276 (MtgA) [WQN39092.1]
GT83
  U5G49_001135 [WQN36075.1]
  U5G49_001136 [WQN36076.1]
  U5G49_001138 [WQN36078.1]
GT84+GH189+GH94
  U5G49_004295 [WQN39110.1]
GT102
  U5G49_001712 [WQN36627.1]
GT119
  U5G49_002954 (FtsW) [WQN37810.1]
GT121
  U5G49_000468 [WQN35432.1]
GTnc
  U5G49_000559 [WQN35520.1]
  U5G49_000450 [WQN35418.1]
  U5G49_003492 [WQN38336.1]
  U5G49_003487 [WQN38331.1]
PLnc
  U5G49_001757 [WQN36661.1]
CE4
  U5G49_001261 [WQN36200.1]
  U5G49_003255 (PuuE) [WQN38106.1]
CE9
  U5G49_004250 (NagA) [WQN39066.1]
CE11
  U5G49_002943 (LpxC) [WQN37799.1]
CBM48+GH13
  U5G49_003739 (GlgX) [WQN38569.1]
  U5G49_003735 (GlgB) [WQN38565.1]
CBM50
  U5G49_001207 [WQN36146.1]
  U5G49_003691 [WQN38522.1]
CBM50+CBM50
  U5G49_001662 [WQN36578.1]